Pathway: Galactose metabolism - Halomonas qaidamensis
KEGG pathway hqd00052
Organism: Halomonas qaidamensis (Prokaryotes > Bacteria > other Gammaproteobacteria > Halomonas)
Derived from the reference map by orthology, which does not show that the pathway is active here.
Class: Metabolism > Carbohydrate metabolism

Reactions
UDP-alpha-D-galactose <=> UDP-glucose. UDP-glucose <=> UDP-alpha-D-galactose (R00291, EC 5.1.3.2). Catalysed by UDP-glucose 4-epimerase: galE (K1Y77_11170), galE (K1Y77_11275).
D-Tagatose 6-phosphate <=> D-Tagatose 1,6-bisphosphate. D-Tagatose 6-phosphate + ATP <=> D-Tagatose 1,6-bisphosphate + ADP (R03236, EC 2.7.1.11). Catalysed by ATP-dependent phosphofructokinase / diphosphate-dependent phosphofructokinase: K1Y77_09100.
alpha-D-Glucose <=> alpha-D-Glucose 6-phosphate. ATP + alpha-D-Glucose <=> ADP + alpha-D-Glucose 6-phosphate (R01786, EC 2.7.1.2). Catalysed by glucokinase: glk (K1Y77_06650).
Sucrose => D-Glucose + D-Fructose. Sucrose + H2O <=> D-Fructose + D-Glucose (R00801, EC 3.2.1.20). Catalysed by alpha-glucosidase: K1Y77_06510, K1Y77_06540.
D-Glucose 1-phosphate <=> UDP-glucose. UTP + D-Glucose 1-phosphate <=> Diphosphate + UDP-glucose (R00289, EC 2.7.7.9). Catalysed by UTP--glucose-1-phosphate uridylyltransferase: K1Y77_11070.
D-Glucose 1-phosphate <=> alpha-D-Glucose 6-phosphate (R00959, EC 5.4.2.2). Catalysed by phosphoglucomutase: pgm (K1Y77_11080); phosphomannomutase / phosphoglucomutase: K1Y77_02280.
